Starch and sucrose metabolism in Paenibacillus pini JCM 16418
Subsystem of EMBL GEMs Paenibacillus pini JCM 16418, a genome-scale metabolic model of Paenibacillus pini JCM 16418. It holds 4 reactions and 4 genes.
The model file names no subsystems; reactions are grouped by the subsystem or pathway that their identifiers have in BiGG, VMH, KEGG or MetaCyc, so a group may be only a fragment of its pathway.

1. Beta-glucosidase, EC 3.2.1.74
   H2O + Cellobiose → 2 D-Glucose  (cytosol)
   Genes: WP_036650386.1

2. Beta-glucoside kinase
   ATP + H2O + Cellobiose → ADP + D-Glucose 6-phosphate + D-Glucose + H+  (cytosol)
   Genes: WP_036649325.1

3. Alpha glucosidase, EC 3.2.1.20
   H2O + Maltose → 2 D-Glucose  (cytosol)
   Genes: WP_036651245.1

4. Maltose phosphorylase, EC 2.4.1.8
   Maltose + Phosphate → D-Glucose + Beta D Glucose 1 phosphate  (cytosol)
   Genes: WP_036651750.1